Organism: Duganella callida. Proteins placed by automatic annotation (unreviewed entries).

Sub-pathway: L-glutamate and succinate from L-arginine
Step 2 of 5: N-succinylarginine dihydrolase (EC 3.5.3.23). Genes: astB (E4L98_08120, A0A4Y9SK81)
  N(2)-succinyl-L-arginine + 2 H2O + 2 H(+) = N(2)-succinyl-L-ornithine + 2 NH4(+) + CO2 [RHEA:19533]
Step 4 of 5: succinylglutamate-semialdehyde dehydrogenase (EC 1.2.1.71). Genes: astD (E4L98_08125, A0A4Y9SNT4)
  N-succinyl-L-glutamate 5-semialdehyde + NAD(+) + H2O = N-succinyl-L-glutamate + NADH + 2 H(+) [RHEA:10812]

Pathway: L-arginine degradation via AST pathway (amino-acid degradation) in Duganella callida.
